Organism: Setaria italica
Source: MapMan bin assignment (PLAZA 5.0)

Genes assigned to this bin (1):
- Seita.9G572100

MapMan bin: RNA processing > messenger ribonucleoparticle (mRNP) export > TREX/THO mRNP trafficking complex > THO subcomplex > component THOC1/HPR1
Identifier: 16.10.1.1.1
Parent bin: RNA processing > messenger ribonucleoparticle (mRNP) export > TREX/THO mRNP trafficking complex > THO subcomplex
